Fatty acid elongation in Phaeodactylum tricornutum (strain CCAP 1055/1)
Subsystem of Path2Models BMID000000140419, a genome-scale metabolic model of Phaeodactylum tricornutum (strain CCAP 1055/1). It holds 31 reactions and 19 genes.
The model assigns no subsystems; reactions are grouped by the KEGG pathway of their KEGG reaction, so a group may be only a fragment of its pathway. Arrows are two-way because the pipeline did not curate directions.

- H(+) + (E)-hexadec-2-enoyl-CoA + NADPH ⇌ NADP(+) + palmitoyl-CoA in the intracellular. hexadecanoyl-CoA:NADP+ trans-2-oxidoreductase (EC 1.3.1.38, 1.3.1.8), encoded by PHATR_10497 or AOX1 [PHATRDRAFT_19979].
- H(+) + NADPH + trans-tetradec-2-enoyl-CoA ⇌ myristoyl-CoA(4-) + NADP(+) in the intracellular. trans-Tetradec-2-enoyl-CoA reductase (EC 1.3.1.38, 1.3.1.8), encoded by PHATR_10497 or AOX1 [PHATRDRAFT_19979].
- H(+) + NADPH + trans-dodec-2-enoyl-CoA(4-) ⇌ lauroyl-CoA(4-) + NADP(+) in the intracellular. trans-Dodec-2-enoyl-CoA reductase (EC 1.3.1.38, 1.3.1.8), encoded by PHATR_10497 or AOX1 [PHATRDRAFT_19979].
- CoA + 3-oxotetradecanoyl-CoA ⇌ acetyl-CoA(4-) + lauroyl-CoA(4-) in the intracellular. Lauroyl-CoA:acetyl-CoA C-acyltransferase (EC 2.3.1.155, 2.3.1.16, 2.3.1.9), encoded by PHATRDRAFT_45947 or KCT3 [PHATR_28068] or KCT1 [PHATRDRAFT_41969].
- CoA + 3-oxopalmitoyl-CoA(4-) ⇌ acetyl-CoA(4-) + myristoyl-CoA(4-) in the intracellular. myristoyl-CoA:acetylCoA C-myristoyltransferase (EC 2.3.1.155, 2.3.1.16, 2.3.1.9), encoded by PHATRDRAFT_45947 or KCT3 [PHATR_28068] or KCT1 [PHATRDRAFT_41969].
- CoA + 3-oxolauroyl-CoA ⇌ acetyl-CoA(4-) + decanoyl-CoA in the intracellular. Decanoyl-CoA:acetyl-CoA C-acyltransferase (EC 2.3.1.155, 2.3.1.16, 2.3.1.9), encoded by PHATRDRAFT_45947 or KCT3 [PHATR_28068] or KCT1 [PHATRDRAFT_41969].
- CoA + 3-oxodecanoyl-CoA ⇌ acetyl-CoA(4-) + octanoyl-CoA(4-) in the intracellular. Octanoyl-CoA:acetyl-CoA C-acyltransferase (EC 2.3.1.155, 2.3.1.16, 2.3.1.9), encoded by PHATRDRAFT_45947 or KCT3 [PHATR_28068] or KCT1 [PHATRDRAFT_41969].
- CoA + 3-oxooctanoyl-CoA ⇌ acetyl-CoA(4-) + hexanoyl-CoA in the intracellular. Hexanoyl-CoA:acetyl-CoA C-acyltransferase (EC 2.3.1.155, 2.3.1.16, 2.3.1.9), encoded by PHATRDRAFT_45947 or KCT3 [PHATR_28068] or KCT1 [PHATRDRAFT_41969].
- CoA + 3-oxohexanoyl-CoA ⇌ acetyl-CoA(4-) + butanoyl-CoA in the intracellular. butanoyl-CoA:acetyl-CoA C-butanoyltransferase (EC 2.3.1.155, 2.3.1.16, 2.3.1.9), encoded by PHATRDRAFT_45947 or KCT3 [PHATR_28068] or PHATRDRAFT_23913 or KCT1 [PHATRDRAFT_41969].
- CoA + 3-oxo-fatty acyl-CoA ⇌ acetyl-CoA(4-) + acyl-CoA in the intracellular. Acyl-CoA:acetyl-CoA C-acyltransferase (EC 2.3.1.16), encoded by PHATRDRAFT_45947 or KCT3 [PHATR_28068].
- H(+) + trans-2,3-didehydroacyl-CoA + NADPH ⇌ acyl-CoA + NADP(+) in the intracellular. acyl-CoA:NADP+ 2-oxidoreductase (EC 1.3.1.37, 1.3.1.38, 1.3.1.8, 1.3.1.93), encoded by PHATRDRAFT_28009 or PHATR_10497.
- CoA + CO(2) + 3-oxo-fatty acyl-CoA ⇌ malonyl-CoA(5-) + acyl-CoA in the intracellular. acyl-CoA:malonyl-CoA C-acyltransferase (decarboxylating) (EC 2.3.1.199), encoded by PHATRDRAFT_9255.
- H(+) + trans-dec-2-enoyl-CoA + NADPH ⇌ decanoyl-CoA + NADP(+) in the intracellular. trans-Dec-2-enoyl-CoA reductase (EC 1.3.1.38, 1.3.1.8), encoded by PHATR_10497 or AOX1 [PHATRDRAFT_19979].
- H(+) + NADPH + trans-oct-2-enoyl-CoA ⇌ octanoyl-CoA(4-) + NADP(+) in the intracellular. trans-Oct-2-enoyl-CoA reductase (EC 1.3.1.38, 1.3.1.8), encoded by PHATR_10497 or AOX1 [PHATRDRAFT_19979].
- H(+) + NADPH + trans-hex-2-enoyl-CoA ⇌ NADP(+) + hexanoyl-CoA in the intracellular. trans-Hex-2-enoyl-CoA reductase (EC 1.3.1.38, 1.3.1.8), encoded by PHATR_10497 or AOX1 [PHATRDRAFT_19979] or PHATRDRAFT_20310 or ACD1 [PHATR_25932].
- H(+) + NADPH + 3-oxo-fatty acyl-CoA ⇌ NADP(+) + (R)-3-hydroxyacyl-CoA in the intracellular. (3R)-3-Hydroxyacyl-CoA:NADP+ oxidoreductase (EC 1.1.1.330, 1.1.1.36), encoded by PHATRDRAFT_25360.
- H2O + palmitoyl-CoA ⇌ H(+) + palmitate + CoA in the intracellular. Palmitoyl-CoA hydrolase (EC 3.1.2.2, 3.1.2.22), encoded by PHATR_10454 or PHATRDRAFT_12420 or ACL1 [PHATRDRAFT_17720] or ACS1 [PHATRDRAFT_20143] or ACS4 [PHATRDRAFT_45510].
- H2O + (E)-hexadec-2-enoyl-CoA ⇌ (S)-3-hydroxypalmitoyl-CoA in the intracellular. (S)-3-Hydroxyhexadecanoyl-CoA hydro-lyase (EC 4.2.1.17, 4.2.1.74), encoded by PHATRDRAFT_35240 or PHATRDRAFT_55192.
- H(+) + NADH(2-) + 3-oxopalmitoyl-CoA(4-) ⇌ NAD(+) + (S)-3-hydroxypalmitoyl-CoA in the intracellular. (S)-3-Hydroxyhexadecanoyl-CoA:NAD+ oxidoreductase (EC 1.1.1.211, 1.1.1.35), encoded by PHATRDRAFT_35240 or HAD2 [PHATRDRAFT_39681].
- H(+) + NADH(2-) + 3-oxotetradecanoyl-CoA ⇌ (S)-3-hydroxytetradecanoyl-CoA + NAD(+) in the intracellular. (S)-3-Hydroxytetradecanoyl-CoA:NAD+ oxidoreductase (EC 1.1.1.211, 1.1.1.35), encoded by PHATRDRAFT_35240 or HAD2 [PHATRDRAFT_39681].
- H2O + trans-tetradec-2-enoyl-CoA ⇌ (S)-3-hydroxytetradecanoyl-CoA in the intracellular. (S)-3-Hydroxytetradecanoyl-CoA hydro-lyase (EC 4.2.1.17, 4.2.1.74), encoded by PHATRDRAFT_35240 or PHATRDRAFT_55192.
- H(+) + NADH(2-) + 3-oxolauroyl-CoA ⇌ (S)-3-hydroxylauroyl-CoA + NAD(+) in the intracellular. (S)-3-hydroxydodecanoyl-CoA:NAD+ oxidoreductase (EC 1.1.1.211, 1.1.1.35), encoded by PHATRDRAFT_35240 or HAD2 [PHATRDRAFT_39681].
- H2O + trans-dodec-2-enoyl-CoA(4-) ⇌ (S)-3-hydroxylauroyl-CoA in the intracellular. (S)-3-Hydroxydodecanoyl-CoA hydro-lyase (EC 4.2.1.17, 4.2.1.74), encoded by PHATRDRAFT_35240 or PHATRDRAFT_55192.
- H(+) + NADH(2-) + 3-oxodecanoyl-CoA ⇌ (S)-3-hydroxydecanoyl-CoA + NAD(+) in the intracellular. (S)-hydroxydecanoyl-CoA:NAD+ oxidoreductase (EC 1.1.1.211, 1.1.1.35), encoded by PHATRDRAFT_35240 or HAD2 [PHATRDRAFT_39681].
- H2O + trans-dec-2-enoyl-CoA ⇌ (S)-3-hydroxydecanoyl-CoA in the intracellular. (S)-Hydroxydecanoyl-CoA hydro-lyase (EC 4.2.1.17, 4.2.1.74), encoded by PHATRDRAFT_35240 or PHATRDRAFT_55192.
- H(+) + NADH(2-) + 3-oxooctanoyl-CoA ⇌ (S)-3-hydroxyoctanoyl-CoA + NAD(+) in the intracellular. (S)-hydroxyoctanoyl-CoA:NAD+ oxidoreductase (EC 1.1.1.211, 1.1.1.35), encoded by PHATRDRAFT_35240 or HAD2 [PHATRDRAFT_39681].
- H2O + trans-oct-2-enoyl-CoA ⇌ (S)-3-hydroxyoctanoyl-CoA in the intracellular. (S)-Hydroxyoctanoyl-CoA hydro-lyase (EC 4.2.1.17, 4.2.1.74), encoded by PHATRDRAFT_35240 or PHATRDRAFT_55192.
- H(+) + NADH(2-) + 3-oxohexanoyl-CoA ⇌ (S)-3-hydroxyhexanoyl-CoA + NAD(+) in the intracellular. (S)-hydroxyhexanoyl-CoA:NAD+ oxidoreductase (EC 1.1.1.211, 1.1.1.35), encoded by PHATRDRAFT_35240 or HAD2 [PHATRDRAFT_39681].
- H2O + trans-hex-2-enoyl-CoA ⇌ (S)-3-hydroxyhexanoyl-CoA in the intracellular. (S)-Hydroxyhexanoyl-CoA hydro-lyase (EC 4.2.1.-, 4.2.1.17, 4.2.1.74), encoded by PHATRDRAFT_35240 or PHATRDRAFT_55192.
- H(+) + NADH(2-) + 3-oxo-fatty acyl-CoA ⇌ NAD(+) + (S)-3-hydroxyacyl-CoA in the intracellular. (3S)-3-Hydroxyacyl-CoA:NAD+ oxidoreductase (EC 1.1.1.211, 1.1.1.35), encoded by HAD2 [PHATRDRAFT_39681] or PHATRDRAFT_35240.
- H2O + trans-2,3-didehydroacyl-CoA ⇌ (S)-3-hydroxyacyl-CoA in the intracellular. (3S)-3-Hydroxyacyl-CoA hydro-lyase (EC 4.2.1.134, 4.2.1.17, 4.2.1.74), encoded by PHATRDRAFT_35240 or PHATRDRAFT_55192.